UDP-alpha-D-glucuronate biosynthesis in Clostridium estertheticum

Class: Nucleotide-sugar biosynthesis. Proteins placed by automatic annotation (unreviewed entries).

Sub-pathway: UDP-alpha-D-glucuronate from UDP-alpha-D-glucose
Step 1 of 1: UDP-glucose 6-dehydrogenase (EC 1.1.1.22). Genes: A7L45_12325 (A0A1J0GHK3)
  UDP-alpha-D-glucose + 2 NAD(+) + H2O = UDP-alpha-D-glucuronate + 2 NADH + 3 H(+) [RHEA:23596]
